Clusters of the STRING functional association network
Organism: Oryza meridionalis
Each line gives the genes, then the name.

A0A0E0BXR8, A0A0E0C635, A0A0E0CGQ8, A0A0E0CZK3, A0A0E0D113, A0A0E0DXZ9, A0A0E0E3J5, A0A0E0E4F2, A0A0E0E712, A0A0E0E7N4, A0A0E0E8H0, A0A0E0ERP0 -> Mixed, incl. Protein POLAR-like, and CST complex
A0A0E0BXR8, A0A0E0C635, A0A0E0CGQ8, A0A0E0DXZ9, A0A0E0E4F2, A0A0E0E712 -> Protein POLAR-like, and Protein of unknown function DUF1639
A0A0E0CL25, A0A0E0CN65, A0A0E0E6Q8, A0A0E0EIA8, A0A0E0F5A1 -> Lumenal side of membrane, and Leucine Rich repeats (2 copies)
A0A0E0C0Q1, A0A0E0CPM3, A0A0E0D9N5, A0A0E0EDV9, A0A0E0EZA2, A0A0E0F1R2, A0A0E0F6G2 -> Mixed, incl. Protein of unknown function (DUF565), and Glycosyltransferase 34
A0A0E0BZ77, A0A0E0C889, A0A0E0C9S0, A0A0E0CB31, A0A0E0CBQ2, A0A0E0CE93, A0A0E0CNI6, A0A0E0CR41, A0A0E0CRT4, A0A0E0CX61, A0A0E0D0S2, A0A0E0D3M1, A0A0E0DQ10, A0A0E0DQE0, A0A0E0DV15, A0A0E0E6A3, A0A0E0EAS5, A0A0E0EBS6, A0A0E0EL25, A0A0E0ES44, A0A0E0F550, A0A0E0FAQ8 -> Mixed, incl. Rubisco LSMT, substrate-binding domain superfamily, and Propionyl-CoA catabolism
A0A0E0BZ77, A0A0E0CB31, A0A0E0CE93, A0A0E0CNI6, A0A0E0CR41, A0A0E0DQ10, A0A0E0DQE0, A0A0E0E6A3, A0A0E0EAS5, A0A0E0EBS6, A0A0E0ES44, A0A0E0FAQ8 -> Rubisco LSMT, substrate-binding domain superfamily, and Propionyl-CoA catabolism
A0A0E0CB31, A0A0E0CE93, A0A0E0DQ10, A0A0E0E6A3, A0A0E0EBS6, A0A0E0ES44, A0A0E0FAQ8 -> Propionyl-CoA catabolism, and Rubisco LSMT, substrate-binding domain superfamily
A0A0E0C889, A0A0E0C9S0, A0A0E0CBQ2, A0A0E0CRT4, A0A0E0CX61, A0A0E0D0S2, A0A0E0D3M1, A0A0E0DV15, A0A0E0EL25, A0A0E0F550 -> Mixed, incl. Plastid-encoded plastid RNA polymerase complex, and Villin headpiece domain
A0A0E0C889, A0A0E0CBQ2, A0A0E0D3M1, A0A0E0DV15, A0A0E0EL25 -> Plastid-encoded plastid RNA polymerase complex
A0A0E0BWQ2, A0A0E0BWV1, A0A0E0BXP2, A0A0E0BYP5, A0A0E0C156, A0A0E0C3F7, A0A0E0C8N5, A0A0E0CCN1, A0A0E0CD19, A0A0E0CDE9, A0A0E0CFV7, A0A0E0CH11, A0A0E0CLF3, A0A0E0CMR8, A0A0E0CPJ0, A0A0E0CPL7, A0A0E0CSF4, A0A0E0CSK4, A0A0E0CVR3, A0A0E0CY06, A0A0E0CYA2, A0A0E0D1K8, A0A0E0D1V4, A0A0E0D6R4, A0A0E0D909, A0A0E0D9X2, A0A0E0DEE5, A0A0E0DH63, A0A0E0DIL2, A0A0E0DJV7, A0A0E0DK82, A0A0E0DKC5, A0A0E0DMT7, A0A0E0DPL8, A0A0E0DPW5, A0A0E0DTC8, A0A0E0DV86, A0A0E0DXM5, A0A0E0DYK9, A0A0E0E0A6, A0A0E0E0B8, A0A0E0E5J8, A0A0E0E5N2, A0A0E0E6D8, A0A0E0E915, A0A0E0E9J4, A0A0E0EBQ1, A0A0E0EBW0, A0A0E0EDD0, A0A0E0EFZ5, A0A0E0EIS6, A0A0E0EW34, A0A0E0F162, A0A0E0F489, A0A0E0F7S4, A0A0E0F9W1, A0A0E0FAN7, A0A0E0FCE1 -> Mixed, incl. Autophagy, and Organic solute transporter subunit alpha/Transmembrane protein 184
A0A0E0BWQ2, A0A0E0BWV1, A0A0E0BXP2, A0A0E0BYP5, A0A0E0C156, A0A0E0C3F7, A0A0E0C8N5, A0A0E0CCN1, A0A0E0CDE9, A0A0E0CFV7, A0A0E0CH11, A0A0E0CLF3, A0A0E0CMR8, A0A0E0CPJ0, A0A0E0CSF4, A0A0E0CSK4, A0A0E0CVR3, A0A0E0CY06, A0A0E0CYA2, A0A0E0D1K8, A0A0E0D1V4, A0A0E0D6R4, A0A0E0D9X2, A0A0E0DEE5, A0A0E0DIL2, A0A0E0DJV7, A0A0E0DK82, A0A0E0DKC5, A0A0E0DMT7, A0A0E0DPL8, A0A0E0DPW5, A0A0E0DTC8, A0A0E0DV86, A0A0E0DXM5, A0A0E0DYK9, A0A0E0E0A6, A0A0E0E0B8, A0A0E0E5J8, A0A0E0E6D8, A0A0E0E915, A0A0E0EBQ1, A0A0E0EBW0, A0A0E0EDD0, A0A0E0EFZ5, A0A0E0EIS6, A0A0E0EW34, A0A0E0F162, A0A0E0F489, A0A0E0F7S4, A0A0E0F9W1, A0A0E0FAN7, A0A0E0FCE1 -> Mixed, incl. Autophagy, and Dynamin family
A0A0E0BWQ2, A0A0E0BWV1, A0A0E0BXP2, A0A0E0BYP5, A0A0E0C156, A0A0E0C3F7, A0A0E0C8N5, A0A0E0CCN1, A0A0E0CFV7, A0A0E0CH11, A0A0E0CLF3, A0A0E0CMR8, A0A0E0CPJ0, A0A0E0CSF4, A0A0E0CSK4, A0A0E0CY06, A0A0E0CYA2, A0A0E0D1K8, A0A0E0D6R4, A0A0E0DEE5, A0A0E0DIL2, A0A0E0DJV7, A0A0E0DKC5, A0A0E0DMT7, A0A0E0DPL8, A0A0E0DPW5, A0A0E0DTC8, A0A0E0DV86, A0A0E0DXM5, A0A0E0DYK9, A0A0E0E0A6, A0A0E0E0B8, A0A0E0E5J8, A0A0E0E6D8, A0A0E0E915, A0A0E0EBQ1, A0A0E0EBW0, A0A0E0EDD0, A0A0E0EFZ5, A0A0E0EIS6, A0A0E0EW34, A0A0E0F162, A0A0E0F489, A0A0E0FCE1 -> Autophagy, and Dynamin family
A0A0E0BWQ2, A0A0E0BWV1, A0A0E0BXP2, A0A0E0BYP5, A0A0E0C3F7, A0A0E0C8N5, A0A0E0CCN1, A0A0E0CLF3, A0A0E0CMR8, A0A0E0CPJ0, A0A0E0CSF4, A0A0E0CSK4, A0A0E0CY06, A0A0E0CYA2, A0A0E0D1K8, A0A0E0D6R4, A0A0E0DEE5, A0A0E0DIL2, A0A0E0DKC5, A0A0E0DMT7, A0A0E0DTC8, A0A0E0DV86, A0A0E0DXM5, A0A0E0DYK9, A0A0E0E0A6, A0A0E0E0B8, A0A0E0E6D8, A0A0E0EBW0, A0A0E0EDD0, A0A0E0EFZ5, A0A0E0EIS6, A0A0E0EW34, A0A0E0F162, A0A0E0FCE1 -> Autophagy, and Peptidase C26
A0A0E0BWQ2, A0A0E0BXP2, A0A0E0BYP5, A0A0E0C3F7, A0A0E0CLF3, A0A0E0CMR8, A0A0E0CPJ0, A0A0E0CSF4, A0A0E0CSK4, A0A0E0CY06, A0A0E0CYA2, A0A0E0D1K8, A0A0E0D6R4, A0A0E0DIL2, A0A0E0DKC5, A0A0E0DMT7, A0A0E0DTC8, A0A0E0DV86, A0A0E0DXM5, A0A0E0DYK9, A0A0E0E0A6, A0A0E0E0B8, A0A0E0E6D8, A0A0E0EBW0, A0A0E0EIS6, A0A0E0EW34, A0A0E0F162, A0A0E0FCE1 -> Autophagy, and Phagophore assembly site
A0A0E0BWQ2, A0A0E0BYP5, A0A0E0C3F7, A0A0E0CLF3, A0A0E0CMR8, A0A0E0CSF4, A0A0E0CSK4, A0A0E0CYA2, A0A0E0D1K8, A0A0E0D6R4, A0A0E0DIL2, A0A0E0DKC5, A0A0E0DMT7, A0A0E0DTC8, A0A0E0DV86, A0A0E0DXM5, A0A0E0DYK9, A0A0E0E0B8, A0A0E0E6D8, A0A0E0EBW0, A0A0E0EIS6, A0A0E0F162, A0A0E0FCE1 -> Mixed, incl. Autophagy, and Phosphatidylinositol 3-kinase complex, class III, type I
A0A0E0BWQ2, A0A0E0BYP5, A0A0E0CLF3, A0A0E0CMR8, A0A0E0CSF4, A0A0E0D1K8, A0A0E0D6R4, A0A0E0DYK9, A0A0E0E0B8, A0A0E0EBW0, A0A0E0EIS6, A0A0E0F162 -> Autophagy, and Next to BRCA1, central domain
A0A0E0BYP5, A0A0E0CLF3, A0A0E0CSF4, A0A0E0D6R4, A0A0E0DYK9, A0A0E0E0B8 -> Mixed, incl. Atg8 ligase activity, and Autophagy-related protein 16
A0A0E0C3F7, A0A0E0CSK4, A0A0E0CYA2, A0A0E0DMT7, A0A0E0DTC8, A0A0E0DV86, A0A0E0E6D8 -> Mixed, incl. Phosphatidylinositol 3-kinase complex, class III, type I, and Phox homology
A0A0E0BXP2, A0A0E0CPJ0, A0A0E0CY06, A0A0E0E0A6, A0A0E0EW34 -> Autophagy-related protein 9, and phosphatidylinositol-3-phosphate binding
A0A0E0CFV7, A0A0E0CH11, A0A0E0DJV7, A0A0E0E5J8, A0A0E0F489 -> Dynamin family, and PH-BEACH domain
A0A0E0CDE9, A0A0E0D1V4, A0A0E0DK82, A0A0E0F7S4, A0A0E0FAN7 -> Peptidase M18, and Glycine-rich domain-containing protein-like
A0A0E0CD19, A0A0E0CPL7, A0A0E0D909, A0A0E0DH63, A0A0E0E5N2, A0A0E0E9J4 -> Organic solute transporter subunit alpha/Transmembrane protein 184, and Amidohydrolase family
A0A0E0CBU9, A0A0E0DD83, A0A0E0EFR7, A0A0E0ENN7, A0A0E0EU34 -> TBC/RABGAPs
A0A0E0BWC9, A0A0E0BX13, A0A0E0C001, A0A0E0C1U7, A0A0E0C349, A0A0E0C350, A0A0E0C6Q8, A0A0E0C8E9, A0A0E0CA44, A0A0E0CBG0, A0A0E0CBI8, A0A0E0CC97, A0A0E0CHE0, A0A0E0CIK8, A0A0E0CKV5, A0A0E0CMB8, A0A0E0CMJ4, A0A0E0CN99, A0A0E0CP34, A0A0E0CUQ6, A0A0E0CX06, A0A0E0CZ78, A0A0E0D1S9, A0A0E0D1T1, A0A0E0D5F0, A0A0E0D6T4, A0A0E0DBX9, A0A0E0DD08, A0A0E0DEZ5, A0A0E0DKU0, A0A0E0DLF0, A0A0E0DLX1, A0A0E0DNS0, A0A0E0DPG7, A0A0E0DSG9, A0A0E0DU56, A0A0E0DUB1, A0A0E0DXA7, A0A0E0DXP6, A0A0E0E0S8, A0A0E0E1X0, A0A0E0E3H3, A0A0E0E5W5, A0A0E0E834, A0A0E0E8P7, A0A0E0EE62, A0A0E0EEM3, A0A0E0EFV7, A0A0E0EJC1, A0A0E0ELH6, A0A0E0ENC6, A0A0E0EYF3, A0A0E0F0P3, A0A0E0F119, A0A0E0FAT6, A0A0E0FC77 -> Mostly uncharacterized, incl. Jacalin-like lectin domain, and Domain of unknown function DUF4057
A0A0E0C1U7, A0A0E0C349, A0A0E0C350, A0A0E0C6Q8, A0A0E0CA44, A0A0E0CBG0, A0A0E0CC97, A0A0E0CHE0, A0A0E0CKV5, A0A0E0CMB8, A0A0E0CN99, A0A0E0CP34, A0A0E0CZ78, A0A0E0D1S9, A0A0E0D1T1, A0A0E0D5F0, A0A0E0DEZ5, A0A0E0DKU0, A0A0E0DLF0, A0A0E0DNS0, A0A0E0DPG7, A0A0E0DSG9, A0A0E0DU56, A0A0E0DUB1, A0A0E0E1X0, A0A0E0E3H3, A0A0E0E8P7, A0A0E0EEM3, A0A0E0EFV7, A0A0E0ENC6, A0A0E0F119, A0A0E0FAT6, A0A0E0FC77 -> Mixed, incl. Domain of unknown function DUF4057, and Jacalin-like lectin domain
A0A0E0C1U7, A0A0E0C349, A0A0E0C350, A0A0E0C6Q8, A0A0E0CA44, A0A0E0CBG0, A0A0E0CC97, A0A0E0CN99, A0A0E0DEZ5, A0A0E0DKU0, A0A0E0DLF0, A0A0E0DPG7, A0A0E0DSG9, A0A0E0DUB1, A0A0E0E3H3, A0A0E0E8P7, A0A0E0EEM3, A0A0E0EFV7, A0A0E0ENC6, A0A0E0FAT6, A0A0E0FC77 -> Mostly uncharacterized, incl. Domain of unknown function DUF4057, and Recycling endosome membrane
A0A0E0C1U7, A0A0E0C350, A0A0E0C6Q8, A0A0E0CBG0, A0A0E0CC97, A0A0E0CN99, A0A0E0DKU0, A0A0E0E3H3, A0A0E0EEM3, A0A0E0EFV7, A0A0E0ENC6, A0A0E0FAT6, A0A0E0FC77 -> Mostly uncharacterized, incl. Protein LOW PSII ACCUMULATION 1-like, and Methyltransferase small domain
A0A0E0C1U7, A0A0E0C350, A0A0E0CC97, A0A0E0EEM3, A0A0E0ENC6 -> Mixed, incl. Protein LOW PSII ACCUMULATION 1-like, and Domain of unknown function DUF4057
A0A0E0C349, A0A0E0DEZ5, A0A0E0DPG7, A0A0E0DSG9, A0A0E0E8P7 -> Mixed, incl. Domain of unknown function DUF4057, and Recycling endosome membrane
A0A0E0CKV5, A0A0E0CMB8, A0A0E0CP34, A0A0E0CZ78, A0A0E0D1S9, A0A0E0D1T1, A0A0E0D5F0, A0A0E0DNS0, A0A0E0DU56, A0A0E0E1X0, A0A0E0F119 -> Mixed, incl. Jacalin-like lectin domain, and Domain of unknown function DUF4057
A0A0E0CKV5, A0A0E0CMB8, A0A0E0D5F0, A0A0E0DNS0, A0A0E0DU56, A0A0E0E1X0 -> Mixed, incl. Domain of unknown function DUF4057, and Positive regulation of abscisic acid-activated signaling pathway
A0A0E0D5V5, A0A0E0D7P4, A0A0E0D8U2, A0A0E0DX73, A0A0E0E879, A0A0E0EM55 -> Phenotypic switching, and cAMP-mediated signaling
A0A0E0BWC9, A0A0E0BX13, A0A0E0C001, A0A0E0C8E9, A0A0E0CBI8, A0A0E0CIK8, A0A0E0CMJ4, A0A0E0CUQ6, A0A0E0CX06, A0A0E0D6T4, A0A0E0DBX9, A0A0E0DD08, A0A0E0DLX1, A0A0E0DXA7, A0A0E0DXP6, A0A0E0E0S8, A0A0E0E5W5, A0A0E0E834, A0A0E0EE62, A0A0E0EJC1, A0A0E0ELH6, A0A0E0EYF3, A0A0E0F0P3 -> Mostly uncharacterized, incl. Trigger factor, and Pterin 4 alpha carbinolamine dehydratase superfamily
A0A0E0BWC9, A0A0E0C001, A0A0E0C8E9, A0A0E0CIK8, A0A0E0CUQ6, A0A0E0DBX9, A0A0E0DLX1, A0A0E0E0S8, A0A0E0E5W5, A0A0E0E834, A0A0E0ELH6, A0A0E0F0P3 -> Mostly uncharacterized, incl. Polycistronic mRNA processing, and Regulation of cellular amine metabolic process
A0A0E0BWC9, A0A0E0C8E9, A0A0E0CUQ6, A0A0E0DLX1, A0A0E0E834, A0A0E0F0P3 -> Mixed, incl. Polycistronic mRNA processing, and Regulation of cellular amine metabolic process
A0A0E0BX13, A0A0E0CMJ4, A0A0E0D6T4, A0A0E0DXA7, A0A0E0EE62, A0A0E0EJC1, A0A0E0EYF3 -> Mixed, incl. Pterin 4 alpha carbinolamine dehydratase superfamily, and ESCRT I complex
A0A0E0C874, A0A0E0DI68, A0A0E0DIX9, A0A0E0DKG6, A0A0E0EKU2 -> Mixed, incl. Response to UV-A, and Carboxypeptidase activity
A0A0E0CW48, A0A0E0DK59, A0A0E0EBU4, A0A0E0EYA2, A0A0E0F1K9 -> Mixed, incl. KEN domain superfamily, and Heavy metal-associated isoprenylated plant protein 1/3/5/6
A0A0E0C0D7, A0A0E0C260, A0A0E0CQ62, A0A0E0E546, A0A0E0FDD4 -> Mixed, incl. LYRM7, LYR domain, and Photoprotection
A0A0E0C710, A0A0E0CDU7, A0A0E0DJQ6, A0A0E0E1G8, A0A0E0EP27 -> Mixed, incl. Protein PIN-LIKES 2/6, and indole-3-acetate carboxyl methyltransferase activity
